Purine and Pyrimidine Biosynthesis in Clostridium cellulovorans 743B
Subsystem of EMBL GEMs Clostridium cellulovorans 743B, a genome-scale metabolic model of Clostridium cellulovorans 743B. It holds 20 reactions and 21 genes.
The model file names no subsystems; reactions are grouped by the subsystem or pathway that their identifiers have in BiGG, VMH, KEGG or MetaCyc, so a group may be only a fragment of its pathway.

1. Adenylosuccinate synthase, EC 6.3.4.4
   L-Aspartate + GTP + IMP -> N6-(1,2-Dicarboxyethyl)-AMP + GDP + 2 H+ + Phosphate  (cytosol)
   Genes: WP_010074369.1

2. Adenylsuccinate lyase, EC 4.3.2.2
   N6-(1,2-Dicarboxyethyl)-AMP <-> AMP + Fumarate  (cytosol)
   Genes: WP_010076982.1

3. Adenylosuccinate lyase, EC 4.3.2.2
   (S)-2-[5-Amino-1-(5-phospho-D-ribosyl)imidazole-4-carboxamido]succinate <-> 5-Amino-1-(5-Phospho-D-ribosyl)imidazole-4-carboxamide + Fumarate  (cytosol)
   Genes: WP_010076982.1

4. Phosphoribosylaminoimidazolecarboxamide formyltransferase, EC 2.1.2.3
   10-Formyltetrahydrofolate + 5-Amino-1-(5-Phospho-D-ribosyl)imidazole-4-carboxamide <-> 5-Formamido-1-(5-phospho-D-ribosyl)imidazole-4-carboxamide + 5,6,7,8-Tetrahydrofolate  (cytosol)
   Genes: WP_010073667.1 or WP_010077429.1

5. IMP cyclohydrolase, EC 3.5.4.10
   H2O + IMP <-> 5-Formamido-1-(5-phospho-D-ribosyl)imidazole-4-carboxamide  (cytosol)
   Genes: WP_010073667.1 or WP_010077429.1

6. Phosphoribosylglycinamide formyltransferase, EC 2.1.2.2
   10-Formyltetrahydrofolate + N1-(5-Phospho-D-ribosyl)glycinamide <-> N2-Formyl-N1-(5-phospho-D-ribosyl)glycinamide + H+ + 5,6,7,8-Tetrahydrofolate  (cytosol)
   Genes: WP_010077288.1 or WP_010077430.1

7. Phosphoribosylformylglycinamidine synthase, EC 6.3.5.3
   ATP + N2-Formyl-N1-(5-phospho-D-ribosyl)glycinamide + L-Glutamine + H2O -> ADP + 2-(Formamido)-N1-(5-phospho-D-ribosyl)acetamidine + L-Glutamate + H+ + Phosphate  (cytosol)
   Genes: WP_010074943.1 or WP_010077435.1

8. Phosphoribosylaminoimidazole synthase, EC 6.3.3.1
   ATP + 2-(Formamido)-N1-(5-phospho-D-ribosyl)acetamidine -> ADP + 5-amino-1-(5-phospho-D-ribosyl)imidazole + 2 H+ + Phosphate  (cytosol)
   Genes: WP_010077431.1

9. Aspartate carbamoyltransferase, EC 2.1.3.2
   L-Aspartate + Carbamoyl phosphate -> N-Carbamoyl-L-aspartate + H+ + Phosphate  (cytosol)

10. Dihydroorotase, EC 3.5.2.3
   (S)-Dihydroorotate + H2O <-> N-Carbamoyl-L-aspartate + H+  (cytosol)
   Genes: WP_010077491.1

11. CTP synthase (glutamine), EC 6.3.4.2
   ATP + L-Glutamine + H2O + UTP -> ADP + CTP + L-Glutamate + 2 H+ + Phosphate  (cytosol)
   Genes: WP_010075868.1

12. Dihydroorotic acid (menaquinone-8)
   (S)-Dihydroorotate + Menaquinone 8 -> Menaquinol 8 + Orotate  (cytosol)
   Genes: WP_010077488.1 and WP_010077489.1

13. Orotate phosphoribosyltransferase, EC 2.4.2.10
   Orotidine 5'-phosphate + Diphosphate <-> Orotate + 5-Phospho-alpha-D-ribose 1-diphosphate  (cytosol)
   Genes: WP_010077487.1

14. Glutamine phosphoribosyldiphosphate amidotransferase, EC 2.4.2.14
   L-Glutamine + H2O + 5-Phospho-alpha-D-ribose 1-diphosphate -> L-Glutamate + Diphosphate + 5-Phospho-beta-D-ribosylamine  (cytosol)
   Genes: WP_010077432.1

15. Phosphoribosylglycinamide synthase, EC 6.3.4.13
   ATP + Glycine + 5-Phospho-beta-D-ribosylamine <-> ADP + N1-(5-Phospho-D-ribosyl)glycinamide + H+ + Phosphate  (cytosol)
   Genes: WP_010077428.1

16. IMP dehydrogenase, EC 1.1.1.205
   H2O + IMP + NAD+ -> H+ + NADH + Xanthosine 5'-phosphate  (cytosol)
   Genes: WP_010075751.1

17. GMP synthase, EC 6.3.5.2
   ATP + L-Glutamine + H2O + Xanthosine 5'-phosphate -> AMP + L-Glutamate + GMP + 2 H+ + Diphosphate  (cytosol)
   Genes: WP_010075750.1

18. Guanylate kinase  GMPdATP, EC 2.7.4.8
   DATP + GMP <-> DADP + GDP  (cytosol)
   Genes: WP_010077171.1

19. Orotidine-5'-phosphate decarboxylase, EC 4.1.1.23
   H+ + Orotidine 5'-phosphate -> CO2 + UMP  (cytosol)
   Genes: WP_010077490.1

20. Phosphoribosylaminoimidazolesuccinocarboxamide synthase, EC 6.3.2.6
   5-amino-1-(5-phospho-D-ribosyl)imidazole-4-carboxylate + L-Aspartate + ATP -> (S)-2-[5-Amino-1-(5-phospho-D-ribosyl)imidazole-4-carboxamido]succinate + ADP + H+ + Phosphate  (cytosol)
   Genes: WP_010077433.1